Clusters of the STRING functional association network
Organism: Streptomyces seoulensis

Mixed, incl. L-amino acid ligase, C-terminal domain 2, and Prephenate dehydrogenase: D0Z67_01880, D0Z67_01870, D0Z67_01865, D0Z67_01860, D0Z67_01850, D0Z67_01845, D0Z67_01840, D0Z67_01835
Mixed, incl. Transcription regulator Rrf2, and Dipeptidase activity: D0Z67_04990, D0Z67_04985, D0Z67_04975, D0Z67_04970, D0Z67_04965, D0Z67_11370, D0Z67_11355
Mixed, incl. Chalcone/stilbene synthase, C-terminal, and Cupin domain: D0Z67_03095, D0Z67_03100, D0Z67_03105, D0Z67_03110, D0Z67_03115, D0Z67_03125, D0Z67_03135, D0Z67_03140, D0Z67_03145, D0Z67_03150, D0Z67_26565, D0Z67_26570, D0Z67_26575, D0Z67_26580, D0Z67_26585
Mixed, incl. Magnesium chelatase activity, and Nucleotide diphosphatase activity: D0Z67_03095, D0Z67_03100, D0Z67_03105, D0Z67_03110, D0Z67_03115, D0Z67_03125
Mixed, incl. carboxyl-O-methyltransferase activity, and Chalcone/stilbene synthase, C-terminal: D0Z67_26565, D0Z67_26570, D0Z67_26575, D0Z67_26580, D0Z67_26585
Mixed, incl. Phenazine biosynthesis, and seryl-tRNA aminoacylation: D0Z67_01770, D0Z67_01765, D0Z67_01760, D0Z67_01755, D0Z67_01750, D0Z67_01745, D0Z67_01740, D0Z67_01735, D0Z67_01725, D0Z67_01715, D0Z67_01705, D0Z67_01700, pdxH-2, D0Z67_01690, D0Z67_01685, D0Z67_01680, D0Z67_01675, D0Z67_26725
Phenazine biosynthesis: D0Z67_01725, D0Z67_01715, D0Z67_01705, D0Z67_01700, pdxH-2
Mixed, incl. seryl-tRNA aminoacylation, and Macrolide metabolic process: D0Z67_01760, D0Z67_01750, D0Z67_01745, D0Z67_01740, D0Z67_01735
Mixed, incl. Alcohol dehydrogenase-like, N-terminal, and Aldo-keto reductase: D0Z67_14305, D0Z67_27295, D0Z67_27300, D0Z67_27825, D0Z67_27830, D0Z67_27835, D0Z67_27840, D0Z67_27845, D0Z67_27855, D0Z67_27860, D0Z67_05470, D0Z67_18380, D0Z67_18385, D0Z67_25330, D0Z67_25235, D0Z67_22640, D0Z67_22645, D0Z67_22650, D0Z67_02880, D0Z67_02925, D0Z67_06070, D0Z67_26810, D0Z67_26815, D0Z67_24230
Alcohol dehydrogenase-like, N-terminal, and Aldo/keto reductase, conserved site: D0Z67_14305, D0Z67_27295, D0Z67_27300, D0Z67_27825, D0Z67_05470, D0Z67_18380, D0Z67_18385, D0Z67_25330, D0Z67_25235, D0Z67_22640, D0Z67_22645, D0Z67_22650, D0Z67_02880, D0Z67_02925, D0Z67_06070, D0Z67_26810, D0Z67_26815, D0Z67_24230
Alcohol dehydrogenase-like, C-terminal, and Aldo/keto reductase, conserved site: D0Z67_14305, D0Z67_27825, D0Z67_05470, D0Z67_18380, D0Z67_18385, D0Z67_25330, D0Z67_25235, D0Z67_02880, D0Z67_02925, D0Z67_06070, D0Z67_24230
Alcohol dehydrogenase-like, C-terminal: D0Z67_27825, D0Z67_05470, D0Z67_25330, D0Z67_25235, D0Z67_02880
Mixed, incl. Aldehyde catabolic process, and SnoaL-like domain: D0Z67_27830, D0Z67_27835, D0Z67_27840, D0Z67_27845, D0Z67_27855, D0Z67_27860
Mixed, incl. Polyketide cyclase / dehydrase and lipid transport, and Aldo-keto reductase: D0Z67_25375, D0Z67_25370, D0Z67_25360, D0Z67_25355, D0Z67_25350
Pentose phosphate pathway, and Phosphotransferase system: D0Z67_15450, D0Z67_27640, zwf, gap, D0Z67_08865, D0Z67_07485, pfp, rpe, ptsP, D0Z67_03850, gpmA, D0Z67_13000, D0Z67_12990, D0Z67_12890, D0Z67_12080, prs, eno, D0Z67_02270, D0Z67_02230, D0Z67_02225, D0Z67_02220, D0Z67_02065, D0Z67_00920, glpX, D0Z67_18790, pfkA, D0Z67_25030, D0Z67_25025, pfkA-2, D0Z67_03395, pgi, tal, D0Z67_06505, D0Z67_09560, rbsK, D0Z67_23685, D0Z67_23770, D0Z67_23800, D0Z67_10680, D0Z67_10685, tpiA, pgk, gap-2, pyk-2, D0Z67_00365, D0Z67_00175, D0Z67_22255, tal-2, D0Z67_24400, D0Z67_24140, pgi-2
Pentose phosphate pathway, and Glycolysis: D0Z67_15450, D0Z67_27640, zwf, gap, pfp, rpe, gpmA, D0Z67_13000, prs, eno, D0Z67_02230, D0Z67_02225, D0Z67_02220, D0Z67_02065, D0Z67_00920, glpX, pfkA, D0Z67_25030, D0Z67_25025, pfkA-2, pgi, tal, D0Z67_06505, D0Z67_09560, rbsK, D0Z67_23770, D0Z67_23800, tpiA, pgk, gap-2, pyk-2, D0Z67_00365, tal-2, D0Z67_24400, D0Z67_24140, pgi-2
Glycolysis, and NADPH regeneration: D0Z67_15450, D0Z67_27640, zwf, gap, rpe, gpmA, prs, eno, D0Z67_00920, glpX, pfkA, D0Z67_25030, D0Z67_25025, pfkA-2, pgi, tal, D0Z67_06505, D0Z67_09560, rbsK, D0Z67_23770, D0Z67_23800, tpiA, pgk, gap-2, pyk-2, D0Z67_00365, tal-2, D0Z67_24400, D0Z67_24140, pgi-2
Glycolysis, and Transketolase or transaldolase activity: D0Z67_15450, zwf, gap, gpmA, eno, glpX, pfkA-2, pgi, tal, D0Z67_06505, D0Z67_23770, D0Z67_23800, tpiA, pgk, gap-2, pyk-2, D0Z67_00365, tal-2, D0Z67_24140, pgi-2
Glycolysis, and Transaldolase activity: D0Z67_15450, zwf, gpmA, eno, tal, D0Z67_06505, D0Z67_23770, D0Z67_23800, tpiA, pgk, gap-2, D0Z67_00365, pgi-2
Glycolysis: D0Z67_15450, eno, tpiA, pgk, gap-2
Ribose/Galactose Isomerase, and Transketolase, thiamine diphosphate binding domain: rpe, D0Z67_00920, D0Z67_25030, D0Z67_25025, D0Z67_09560, D0Z67_24400
Phosphotransferase system, and ROK family: D0Z67_07485, ptsP, D0Z67_03850, D0Z67_12990, D0Z67_12890, D0Z67_12080, D0Z67_02270, D0Z67_18790, D0Z67_23685, D0Z67_10680, D0Z67_10685, D0Z67_00175, D0Z67_22255
Ribosomal small subunit assembly, and UTP metabolic process: rpsF, era, rpsG, ndk, rpsP
Phosphotransferase system: ptsP, D0Z67_03850, D0Z67_12890, D0Z67_12080, D0Z67_22255
Glucokinase ROK, and ROK family: D0Z67_07485, D0Z67_12990, D0Z67_02270, D0Z67_18790, D0Z67_23685
NADPH regeneration, and Glucose-6-phosphate dehydrogenase assembly protein OpcA: gnd, D0Z67_27580, D0Z67_05345, D0Z67_05340, D0Z67_05335, D0Z67_05330, D0Z67_26095, pgl, opcA, zwf-2, opcA-2, zwf-3
Glucose-6-phosphate dehydrogenase assembly protein OpcA, and Glucose metabolism: pgl, opcA, zwf-2, opcA-2, zwf-3
Mixed, incl. Shikimate kinase, and Citrate transporter: D0Z67_05345, D0Z67_05340, D0Z67_05335, D0Z67_05330, D0Z67_26095
Mixed, incl. L-glutamine aminotransferase activity, and N-acetylglucosamine metabolic process: nagA, glmU, D0Z67_02425, glmS, glmM, nagB, glmS-2
D-xylose metabolic process, and ROK family: D0Z67_08785, D0Z67_02655, xylB, xylA, D0Z67_02640
Mixed, incl. Alpha-D-phosphohexomutase superfamily, and Proton-coupled zinc antiporter SLC30A9: D0Z67_11215, D0Z67_11210, D0Z67_11205, manA, D0Z67_11195
Mixed, incl. Asparagine synthase, glutamine-hydrolyzing, and 6-phosphogluconolactonase activity: D0Z67_14355, D0Z67_14345, GCA_000725795_01986, asnB, D0Z67_24565
Mixed, incl. PRC-barrel domain, and tRNA (guanine) methyltransferase activity: D0Z67_20980, nusA, rimP, rimM, trmD
Mixed, incl. KDPG/KHG aldolase, and Bacterial transcriptional regulator: D0Z67_08215, D0Z67_18540, D0Z67_18545, D0Z67_18550, D0Z67_18555, D0Z67_18560, D0Z67_18565, D0Z67_18570, D0Z67_18740, D0Z67_26010, D0Z67_26005, D0Z67_26000, D0Z67_25995, D0Z67_25990, D0Z67_25985, D0Z67_25975, D0Z67_25970
Mixed, incl. KDPG/KHG aldolase, and pfkB family carbohydrate kinase: D0Z67_08215, D0Z67_18550, D0Z67_18740, D0Z67_26010, D0Z67_26005, D0Z67_26000, D0Z67_25995, D0Z67_25990, D0Z67_25985, D0Z67_25975, D0Z67_25970
Mixed, incl. KDPG/KHG aldolase, and Fatty acid hydroxylase: D0Z67_26010, D0Z67_26005, D0Z67_26000, D0Z67_25995, D0Z67_25990, D0Z67_25985
Mixed, incl. Amidohydrolase 3, and Citrate transporter: D0Z67_18540, D0Z67_18545, D0Z67_18555, D0Z67_18560, D0Z67_18565, D0Z67_18570
Mixed, incl. Helix_turn_helix, Deoxyribose operon repressor, and PASTA domain: D0Z67_08095, D0Z67_12100, D0Z67_12095, D0Z67_12090, pfkB, D0Z67_02180, D0Z67_18300, D0Z67_18855, D0Z67_06385, D0Z67_16780, D0Z67_16775, D0Z67_16770
Helix_turn_helix, Deoxyribose operon repressor, and Tagatose/fructose phosphokinase: D0Z67_12100, D0Z67_12095, D0Z67_12090, pfkB, D0Z67_18300
Mixed, incl. Carbohydrate transport, and ABC transporter, permease: D0Z67_15375, D0Z67_15350, D0Z67_27545, D0Z67_27550, D0Z67_27555, D0Z67_27560, D0Z67_28895, D0Z67_28900, D0Z67_28905, D0Z67_28910, D0Z67_28930, D0Z67_28935, D0Z67_28940, D0Z67_28945, D0Z67_08630, D0Z67_08625, D0Z67_08620, D0Z67_08615, D0Z67_08610, D0Z67_08605, D0Z67_02045, D0Z67_02040, rhaI, D0Z67_02030, rbsA, D0Z67_02020, D0Z67_02015, rhaS, D0Z67_02005, D0Z67_25515, D0Z67_25510, D0Z67_25505, D0Z67_25500, D0Z67_25495, D0Z67_22900, D0Z67_22905, D0Z67_22910, iolD, iolB, D0Z67_10075, iolC, D0Z67_10085, recD2, D0Z67_10115, rbsA-2, D0Z67_10125, D0Z67_23660, D0Z67_23665, D0Z67_23670, D0Z67_23675, D0Z67_23680, D0Z67_00170, D0Z67_00165, D0Z67_00160
